Pyruvate oxidation in Dactylococcopsis salina PCC 8305

Genome GCF_000317615.1 (Cyanobacteriota); 5 of 10 orthologous groups present.

- AcoB, Pyruvate/2-oxoglutarate/acetoin dehydrogenase complex, dehydrogenase (E1) component, beta subunit (COG0022; EC 1.2.4.1): DACSA_RS06330 (WP_015228956.1, 327 aa)
- AceF, Pyruvate/2-oxoglutarate dehydrogenase complex, dihydrolipoamide acyltransferase (E2) component (COG0508; EC 2.3.1.12): DACSA_RS11525 (WP_015229923.1, 429 aa)
- AcoA, TPP-dependent pyruvate or acetoin dehydrogenase subunit alpha (COG1071; EC 1.2.4.1): DACSA_RS05895 (WP_015228871.1, 344 aa)
- PorD, Pyruvate:ferredoxin oxidoreductase or related 2-oxoacid:ferredoxin oxidoreductase, delta subunit (COG1144; EC 1.2.7.1): DACSA_RS18960 (WP_015229042.1, 75 aa)
- PflD, Pyruvate-formate lyase (COG1882; EC 2.3.1.54): DACSA_RS08760 (WP_015229411.1, 742 aa)
Not found in this genome: PorA (COG0674), PorB (COG1013), PorG (COG1014), AceE (COG2609), PDC1 (COG3961)
